7,8-dihydroneopterin triphosphate biosynthesis in Paracoccus sulfuroxidans

Class: Cofactor biosynthesis. Proteins placed by automatic annotation (unreviewed entries).

Sub-pathway: 7,8-dihydroneopterin triphosphate from GTP
Step 1 of 1: GTP cyclohydrolase I (EC 3.5.4.16). Genes: folE2 (IQ24_03014, A0A562NI01)
  GTP + H2O = 7,8-dihydroneopterin 3'-triphosphate + formate + H(+) [RHEA:17473]
